Lipoic acid metabolism - Advenella mimigardefordensis
KEGG pathway amim00785
Organism: Advenella mimigardefordensis (Prokaryotes > Bacteria > Betaproteobacteria > Advenella)
The steps and any description are KEGG's general ones. This genome's genes are matched to them by orthology.
Class: Metabolism > Metabolism of cofactors and vitamins

Pyruvate oxidation, pyruvate => acetyl-CoA (module M00307, complete in this genome):
Step 1: Pyruvate + Thiamin diphosphate => 2-(alpha-Hydroxyethyl)thiamine diphosphate. Pyruvate + Thiamin diphosphate <=> 2-(alpha-Hydroxyethyl)thiamine diphosphate + CO2 (R00014, EC 1.2.4.1). Catalysed by pyruvate dehydrogenase E1 component: pdhA (MIM_c19200).
Step 2: 2-(alpha-Hydroxyethyl)thiamine diphosphate + Enzyme N6-(lipoyl)lysine <=> [Dihydrolipoyllysine-residue acetyltransferase] S-acetyldihydrolipoyllysine + Thiamin diphosphate (R03270, EC 1.2.4.1). Catalysed by pyruvate dehydrogenase E1 component: pdhA.
Step 3: [Dihydrolipoyllysine-residue acetyltransferase] S-acetyldihydrolipoyllysine => Acetyl-CoA + Enzyme N6-(dihydrolipoyl)lysine. Acetyl-CoA + Enzyme N6-(dihydrolipoyl)lysine <=> CoA + [Dihydrolipoyllysine-residue acetyltransferase] S-acetyldihydrolipoyllysine (R02569, EC 2.3.1.12). Catalysed by pyruvate dehydrogenase E2 component (dihydrolipoyllysine-residue acetyltransferase): pdhB (MIM_c19210).
Alternative to steps 1-3: Pyruvate => Acetyl-CoA. Pyruvate + CoA + NAD+ <=> Acetyl-CoA + CO2 + NADH + H+ (R00209, EC 1.2.1.104). Catalysed by pyruvate dehydrogenase E1 component: pdhA; dihydrolipoyl dehydrogenase: MIM_c03800, odhL (MIM_c13350), lpdA (MIM_c19220); pyruvate dehydrogenase E2 component (dihydrolipoyllysine-residue acetyltransferase): pdhB.
Step 4: Enzyme N6-(dihydrolipoyl)lysine <=> Enzyme N6-(lipoyl)lysine. Enzyme N6-(dihydrolipoyl)lysine + NAD+ <=> Enzyme N6-(lipoyl)lysine + NADH + H+ (R07618, EC 1.8.1.4). Catalysed by dihydrolipoyl dehydrogenase: MIM_c03800, odhL, lpdA.

Lipoic acid biosynthesis, plants and bacteria, octanoyl-ACP => dihydrolipoyl-E2/H (module M00881, complete in this genome):
Step 1: Octanoyl-[acp] => [Lipoyl-carrier protein E2]-N6-octanoyl-L-lysine. Octanoyl-[acp] + Lipoyl-carrier protein E2 <=> [Lipoyl-carrier protein E2]-N6-octanoyl-L-lysine + Acyl-carrier protein (R12427, EC 2.3.1.181). Catalysed by lipoyl(octanoyl) transferase: lipB (MIM_c06780).
Step 2: [Lipoyl-carrier protein E2]-N6-octanoyl-L-lysine => Enzyme N6-(dihydrolipoyl)lysine. [Lipoyl-carrier protein E2]-N6-octanoyl-L-lysine + [Fe-S] cluster scaffold protein carrying a [4Fe-4S]2+ cluster + 2 S-Adenosyl-L-methionine + 2 Reduced [2Fe-2S] ferredoxin + 8 H+ <=> Enzyme N6-(dihydrolipoyl)lysine + [Fe-S] cluster scaffold protein + 2 Hydrogen sulfide + 4 Fe2+ + 2 L-Methionine + 2 5'-Deoxyadenosine + 2 Oxidized [2Fe-2S] ferredoxin (R12423, EC 2.8.1.8). Catalysed by lipoyl synthase: lipA (MIM_c06790).
Step 3: From the substrate of step 1: Octanoyl-[acp] => [Glycine cleavage system H]-N6-octanoyl-L-lysine. Octanoyl-[acp] + Glycine cleavage system H <=> [Glycine cleavage system H]-N6-octanoyl-L-lysine + Acyl-carrier protein (R12428, EC 2.3.1.181). Catalysed by lipoyl(octanoyl) transferase: lipB.
Step 4: [Glycine cleavage system H]-N6-octanoyl-L-lysine => Dihydrolipoylprotein. [Glycine cleavage system H]-N6-octanoyl-L-lysine + [Fe-S] cluster scaffold protein carrying a [4Fe-4S]2+ cluster + 2 S-Adenosyl-L-methionine + 2 Reduced [2Fe-2S] ferredoxin + 8 H+ <=> Dihydrolipoylprotein + [Fe-S] cluster scaffold protein + 2 Hydrogen sulfide + 4 Fe2+ + 2 L-Methionine + 2 5'-Deoxyadenosine + 2 Oxidized [2Fe-2S] ferredoxin (R12424, EC 2.8.1.8). Catalysed by lipoyl synthase: lipA.

Glycine cleavage system (module M00621, complete in this genome):
Step 1: Glycine + Lipoylprotein <=> [Protein]-S8-aminomethyldihydrolipoyllysine + CO2 (R03425, EC 1.4.4.2). Catalysed by glycine cleavage system P protein (glycine dehydrogenase): gcvP (MIM_c32900).
Step 2: [Protein]-S8-aminomethyldihydrolipoyllysine + Tetrahydrofolate <=> Dihydrolipoylprotein + 5,10-Methylenetetrahydrofolate + Ammonia (R04125, EC 2.1.2.10). Catalysed by glycine cleavage system T protein (aminomethyltransferase): gcvT (MIM_c32920).
Step 3: Dihydrolipoylprotein <=> Lipoylprotein. Dihydrolipoylprotein + NAD+ <=> Lipoylprotein + NADH + H+ (R03815, EC 1.8.1.4). Catalysed by dihydrolipoyl dehydrogenase: MIM_c03800, odhL, lpdA.
Step 4: From the substrate of step 2: Glycine + Tetrahydrofolate => Ammonia + 5,10-Methylenetetrahydrofolate. Glycine + Tetrahydrofolate + NAD+ <=> 5,10-Methylenetetrahydrofolate + Ammonia + CO2 + NADH + H+ (R01221, EC 1.4.1.27). Catalysed by glycine cleavage system P protein (glycine dehydrogenase): gcvP; dihydrolipoyl dehydrogenase: MIM_c03800, odhL, lpdA; glycine cleavage system T protein (aminomethyltransferase): gcvT; glycine cleavage system H protein: gcvH (MIM_c32910).

Further reactions:
2-Oxoglutarate + Thiamin diphosphate => 3-Carboxy-1-hydroxypropyl-ThPP. 2-Oxoglutarate + Thiamin diphosphate <=> 3-Carboxy-1-hydroxypropyl-ThPP + CO2 (R00621, EC 1.2.4.2). Catalysed by 2-oxoglutarate dehydrogenase E1 component: odhA (MIM_c13330).
3-Carboxy-1-hydroxypropyl-ThPP + Enzyme N6-(lipoyl)lysine <=> [Dihydrolipoyllysine-residue succinyltransferase] S-succinyldihydrolipoyllysine + Thiamin diphosphate (R03316, EC 1.2.4.2). Catalysed by 2-oxoglutarate dehydrogenase E1 component: odhA.
[Dihydrolipoyllysine-residue succinyltransferase] S-glutaryldihydrolipoyllysine => Enzyme N6-(dihydrolipoyl)lysine + Glutaryl-CoA. Glutaryl-CoA + Enzyme N6-(dihydrolipoyl)lysine <=> CoA + [Dihydrolipoyllysine-residue succinyltransferase] S-glutaryldihydrolipoyllysine (R02571, EC 2.3.1.61). Catalysed by 2-oxoglutarate dehydrogenase E2 component (dihydrolipoamide succinyltransferase): sucB (MIM_c13340).
[Dihydrolipoyllysine-residue succinyltransferase] S-succinyldihydrolipoyllysine => Succinyl-CoA + Enzyme N6-(dihydrolipoyl)lysine. Succinyl-CoA + Enzyme N6-(dihydrolipoyl)lysine <=> CoA + [Dihydrolipoyllysine-residue succinyltransferase] S-succinyldihydrolipoyllysine (R02570, EC 2.3.1.61). Catalysed by 2-oxoglutarate dehydrogenase E2 component (dihydrolipoamide succinyltransferase): sucB.

Modules complete in this genome:
Glycine cleavage system (M00621)
Pyruvate oxidation, pyruvate => acetyl-CoA (M00307)
Lipoic acid biosynthesis, plants and bacteria, octanoyl-ACP => dihydrolipoyl-E2/H (M00881)
